(R)-pantothenate biosynthesis in Sanguibacter antarcticus

Class: Cofactor biosynthesis. Proteins placed by automatic annotation (unreviewed entries).

Sub-pathway: (R)-pantoate from 3-methyl-2-oxobutanoate
Step 1 of 2: 3-methyl-2-oxobutanoate hydroxymethyltransferase (EC 2.1.2.11). Genes: panB (ATL42_0715, A0A2A9E1Z5)
  (6R)-5,10-methylene-5,6,7,8-tetrahydrofolate + 3-methyl-2-oxobutanoate + H2O = 2-dehydropantoate + (6S)-5,6,7,8-tetrahydrofolate [RHEA:11824]

Sub-pathway: beta-alanine from L-aspartate
Step 1 of 1: aspartate 1-decarboxylase (EC 4.1.1.11). Genes: panD (ATL42_3197, A0A2A9EAF9)
  L-aspartate + H(+) = beta-alanine + CO2 [RHEA:19497]

Sub-pathway: (R)-pantothenate from (R)-pantoate and beta-alanine
Step 1 of 1: pantoate--beta-alanine ligase (AMP-forming) (EC 6.3.2.1). Genes: panC (ATL42_3196, A0A2A9E8P1)
  (R)-pantoate + beta-alanine + ATP = (R)-pantothenate + AMP + diphosphate + H(+) [RHEA:10912]
